Pathway: Starch and sucrose metabolism - Candidatus Atelocyanobacterium thalassa
KEGG pathway cyu00500
Organism: Candidatus Atelocyanobacterium thalassa (Prokaryotes > Bacteria > Cyanobacteriota > Atelocyanobacterium)
The steps and any description are KEGG's general ones. This genome's genes are matched to them by orthology.
Class: Metabolism > Carbohydrate metabolism

Reactions:
* D-Glucose 1-phosphate => ADP-glucose. ATP + D-Glucose 1-phosphate <=> Diphosphate + ADP-glucose (R00948, EC 2.7.7.27). Catalysed by glucose-1-phosphate adenylyltransferase: UCYN_08010.
* D-Glucose 1-phosphate <=> D-Glucose 6-phosphate (R08639, EC 5.4.2.2). Catalysed by phosphoglucomutase: UCYN_00830.
* D-Glucose => D-Glucose 6-phosphate. ATP + D-Glucose <=> ADP + D-Glucose 6-phosphate (R00299, EC 2.7.1.2). Catalysed by glucokinase: UCYN_02290; glucokinase: UCYN_02060.
* D-Glucose 6-phosphate <=> D-Fructose 6-phosphate (R00771, EC 5.3.1.9). Catalysed by glucose-6-phosphate isomerase: UCYN_03710.
* Cellobiose => D-Glucose. Cellobiose + H2O <=> 2 D-Glucose (R00306, EC 3.2.1.21). Catalysed by beta-glucosidase: UCYN_02070.
* Cellodextrin => Cellobiose + D-Glucose. Cellodextrin + (n-2) H2O <=> (n-2) D-Glucose + Cellobiose (R02887, EC 3.2.1.21). Catalysed by beta-glucosidase: UCYN_02070.
* beta-D-Glucoside => D-Glucose. beta-D-Glucoside + H2O <=> D-Glucose + ROH (R03527, EC 3.2.1.21). Catalysed by beta-glucosidase: UCYN_02070.
